Fatty acid beta-oxidation in Chitinophaga tropicalis

Class: Lipid metabolism. Proteins placed by automatic annotation (unreviewed entries).

Member: 3-hydroxyacyl-CoA dehydrogenase (EC 1.1.1.35). Genes: GO493_26885 (A0A7K1UBZ9)
  a (3S)-3-hydroxyacyl-CoA + NAD(+) = a 3-oxoacyl-CoA + NADH + H(+) [RHEA:22432]
